L-cysteine biosynthesis in Aeromicrobium choanae

Class: Amino-acid biosynthesis. Proteins placed by automatic annotation (unreviewed entries).

Sub-pathway: L-cysteine from L-homocysteine and L-serine
Step 1 of 2: cystathionine beta-synthase (EC 4.2.1.22). Genes: SAMN06295964_2915 (A0A1T4Z8G6)
  L-homocysteine + L-serine = L,L-cystathionine + H2O [RHEA:10112]
